Anaplerotic Reactions in Granulibacter bethesdensis CGDNIH1
Subsystem of EMBL GEMs Granulibacter bethesdensis CGDNIH1, a genome-scale metabolic model of Granulibacter bethesdensis CGDNIH1. It holds 6 reactions and 7 genes.
The model file names no subsystems; reactions are grouped by the subsystem or pathway that their identifiers have in BiGG, VMH, KEGG or MetaCyc, so a group may be only a fragment of its pathway.

1. Isocitrate lyase (ICL), EC 4.1.3.1
   Isocitrate => Glyoxylate + Succinate  (cytosol)
   Genes: aceA

2. Malate synthase (MALS), EC 2.3.3.9
   Acetyl-CoA + Glyoxylate + H2O => Coenzyme A + H+ + L-Malate  (cytosol)
   Genes: WP_011633071.1

3. Malic enzyme (NAD) (ME1), EC 1.1.1.39
   L-Malate + Nicotinamide adenine dinucleotide => CO2 + Nicotinamide adenine dinucleotide - reduced + Pyruvate  (cytosol)
   Genes: GbCGDNIH7_RS10235

4. Inorganic diphosphatase (PPA), EC 3.6.1.1
   H2O + Diphosphate => H+ + 2 Phosphate  (cytosol)
   Genes: ppa or WP_011630917.1

5. Inorganic triphosphatase (PPA2), EC 3.6.1.25
   H2O + Inorganic triphosphate => H+ + Phosphate + Diphosphate  (cytosol)
   Genes: WP_011630917.1

6. Phosphoenolpyruvate carboxylase (PPC), EC 4.1.1.31
   CO2 + H2O + Phosphoenolpyruvate => H+ + Oxaloacetate + Phosphate  (cytosol)
   Genes: WP_011630762.1 or WP_095206552.1

Genes: aceA, WP_011633071.1, GbCGDNIH7_RS10235, ppa, WP_011630917.1, WP_011630762.1, WP_095206552.1